DTTP biosynthesis in Arcticibacter tournemirensis

Class: Pyrimidine metabolism. Proteins placed by automatic annotation (unreviewed entries).

Member: thymidylate synthase (EC 2.1.1.45). Genes: thyA (F1649_01870, A0A4Q0MDD7)
  dUMP + (6R)-5,10-methylene-5,6,7,8-tetrahydrofolate = 7,8-dihydrofolate + dTMP [RHEA:12104]
